Organism: Hydrogenophaga pseudoflava. Proteins placed by automatic annotation (unreviewed entries).

Sub-pathway: 5-aminolevulinate from L-glutamyl-tRNA(Glu)
Step 1 of 2: glutamyl-tRNA reductase (EC 1.2.1.70). Genes: hemA (HPF_19455, A0A4P6X3X1)
  (S)-4-amino-5-oxopentanoate + tRNA(Glu) + NADP(+) = L-glutamyl-tRNA(Glu) + NADPH + H(+) [RHEA:12344]
Step 2 of 2: glutamate-1-semialdehyde 2,1-aminomutase (EC 5.4.3.8). Genes: hemL1 (HPF_04470, A0A4P6WX71)
  (S)-4-amino-5-oxopentanoate = 5-aminolevulinate [RHEA:14265]

Sub-pathway: coproporphyrinogen-III from 5-aminolevulinate
Step 1 of 4: porphobilinogen synthase (EC 4.2.1.24). Genes: hemB (HPF_01980, A0A4P6WYJ4)
  2 5-aminolevulinate = porphobilinogen + 2 H2O + H(+) [RHEA:24064]
Step 2 of 4: hydroxymethylbilane synthase (EC 2.5.1.61). Genes: hemC (HPF_18795, A0A4P6X3M3)
  4 porphobilinogen + H2O = hydroxymethylbilane + 4 NH4(+) [RHEA:13185]
Step 3 of 4: uroporphyrinogen-III synthase (EC 4.2.1.75). Genes: HPF_18790 (A0A4P6X5D8)
  hydroxymethylbilane = uroporphyrinogen III + H2O [RHEA:18965]
Step 4 of 4: uroporphyrinogen decarboxylase (EC 4.1.1.37). Genes: hemE (HPF_21375, A0A4P6X5Q1)
  uroporphyrinogen III + 4 H(+) = coproporphyrinogen III + 4 CO2 [RHEA:19865]

Sub-pathway: protoporphyrinogen-IX from coproporphyrinogen-III (AdoMet route)
Step 1 of 1: coproporphyrinogen dehydrogenase (EC 1.3.98.3). Genes: hemN2 (HPF_14910, A0A4P6X385)
  coproporphyrinogen III + 2 S-adenosyl-L-methionine = protoporphyrinogen IX + 2 5'-deoxyadenosine + 2 L-methionine + 2 CO2 [RHEA:15425]

Sub-pathway: protoporphyrinogen-IX from coproporphyrinogen-III (O2 route)
Step 1 of 1: coproporphyrinogen oxidase (EC 1.3.3.3). Genes: hemF (HPF_13425, A0A4P6WYB8)
  coproporphyrinogen III + O2 + 2 H(+) = protoporphyrinogen IX + 2 CO2 + 2 H2O [RHEA:18257]

Sub-pathway: protoporphyrin-IX from protoporphyrinogen-IX
Step 1 of 1. Genes: HPF_01990 (A0A4V1AB20)
  protoporphyrinogen IX + 3 A = protoporphyrin IX + 3 AH2 [RHEA:62000]

Pathway: protoporphyrin-IX biosynthesis (porphyrin-containing compound metabolism) in Hydrogenophaga pseudoflava.
